Organism: Glycine max
Source: MapMan bin assignment (MapMan store resource 533)

Genes assigned to this bin (2):
- LOC100778956 (protein ACCUMULATION AND REPLICATION OF CHLOROPLASTS 6, chloroplastic)
- LOC100790455 (protein ACCUMULATION AND REPLICATION OF CHLOROPLASTS 6, chloroplastic)

MapMan bin: Cell division > plastid division > contractile complex > assembly regulator (ARC6)
Identifier: 13.5.1.2
Parent bin: Cell division > plastid division > contractile complex
